# Teichoic acid biosynthesis - Micromonospora tulbaghiae
KEGG pathway mtua00552
Organism: Micromonospora tulbaghiae (Prokaryotes > Bacteria > Actinomycetota > Micromonospora)
Derived from the reference map by orthology, which does not show that the pathway is active here.
Class: Metabolism > Glycan biosynthesis and metabolism

[Reactions]
  di-trans,poly-cis-Undecaprenyl diphosphate => di-trans,poly-cis-Undecaprenyl phosphate. di-trans,poly-cis-Undecaprenyl diphosphate + H2O <=> di-trans,poly-cis-Undecaprenyl phosphate + Orthophosphate (R05627, EC 3.6.1.27). Catalysed by undecaprenyl-diphosphatase: CSH63_10515.
  N-Acetyl-alpha-D-glucosaminyl-diphospho-ditrans,octacis-undecaprenol + UDP-N-acetyl-D-mannosamine => N-Acetyl-beta-D-mannosaminyl-(1->4)-N-acetyl-alpha-D-glucosaminyl-diphospho-ditrans,octacis-undecaprenol. UDP-N-acetyl-D-mannosamine + N-Acetyl-alpha-D-glucosaminyl-diphospho-ditrans,octacis-undecaprenol <=> N-Acetyl-beta-D-mannosaminyl-(1->4)-N-acetyl-alpha-D-glucosaminyl-diphospho-ditrans,octacis-undecaprenol + UDP (R06129, EC 2.4.1.187). Catalysed by N-acetylglucosaminyldiphosphoundecaprenol N-acetyl-beta-D-mannosaminyltransferase: CSH63_25585.
  CDP-glycerol + 4-O-[(2R)-1-Glycerophospho]-N-acetyl-beta-D-mannosaminyl-(1->4)-N-acetyl-alpha-D-glucosaminyl-diphospho-ditrans,octacis-undecaprenol => PolyGroP-WTA. n CDP-glycerol + 4-O-[(2R)-1-Glycerophospho]-N-acetyl-beta-D-mannosaminyl-(1->4)-N-acetyl-alpha-D-glucosaminyl-diphospho-ditrans,octacis-undecaprenol <=> n CMP + PolyGroP-WTA (R12861, EC 2.7.8.12). Catalysed by CDP-glycerol glycerophosphotransferase: CSH63_22585.
  (GlcNAc)1 (Gro)2 (ManNAc)1 (Rib-ol)1 (*)1 (P)3 (PP-Und)1 + UDP-N-acetyl-D-glucosamine => beta-O-GlcNAcylated WTA. n UDP-N-acetyl-D-glucosamine + G13173 <=> n UDP + beta-O-GlcNAcylated WTA (R12872, EC 2.4.1.355). Catalysed by poly(ribitol-phosphate) beta-N-acetylglucosaminyltransferase: CSH63_10990, CSH63_14330.

[Other genes on the map]
  CSH63_30365: transcriptional regulator [K01005; EC 2.7.8.-]
  CSH63_32010: transcriptional regulator [K01005; EC 2.7.8.-]
